Organism: Oryza sativa ssp. japonica
Source: MapMan bin assignment (PLAZA 5.0)

Genes assigned to this bin (1):
- LOC4331200 (uncharacterized LOC4331200)

MapMan bin: Protein biosynthesis > mRNA quality control > NMD Nonsense-Mediated Decay > SMG1C protein kinase complex > component SMG8
Identifier: 17.3.2.2.2
Parent bin: Protein biosynthesis > mRNA quality control > NMD Nonsense-Mediated Decay > SMG1C protein kinase complex
